Salicylate biosynthesis

Organism: Olea europaea
Source: Plant Reactome R-OEU-1119261; GO: salicylic acid biosynthetic process (GO:0009697)

Inferred computationally, by protein orthology, from the curated rice pathway; names of forms and residue numbers follow that pathway's proteins.

Part of: Secondary metabolism

Steps (the source gives no order):

(1) isochorismate synthase, plastid stroma
Equation: CRSM → isochorismate
Compartment: plastid stroma
Enzyme or catalyst: Homologues of ICS1, isochorismate synthase activity (EC 5.4.4.2)
Where:
  CRSM = chorismic acid
  isochorismate = isochorismic acid
  Homologues of ICS1 = any of OE9A069456, OE9A068495

(2) Phenylalanine ammonia-lyase
Equation: L-Phe → NH3 + trans-cinnamate
Compartment: cytosol
Enzyme or catalyst: Homologues of phenylalanine ammonia-lyase (LOC_OS04G43760.1), phenylalanine ammonia-lyase activity (EC 4.3.1.24)
Where:
  L-Phe = L-phenylalanine zwitterion
  trans-cinnamate = trans-cinnamic acid
  Homologues of phenylalanine ammonia-lyase (LOC_OS04G43760.1) = any of OE9A095147, OE9A049944, OE9A003487, OE9A048764, OE9A028766, OE9A099774
Follows, from another pathway: aromatic amino acid transferase (in Phenylalanine biosynthesis I)
Leads on, in another pathway, to: Trans-cinnamate 4-monooxygenase (in Phenylpropanoid biosynthesis, initial reactions)

Participating genes (8): OE9A003487, OE9A028766, OE9A048764, OE9A049944, OE9A068495, OE9A069456, OE9A095147, OE9A099774